Photosynthesis > photophosphorylation > cytochrome b6/f complex > assembly > assembly factor (HCF153)
Setaria viridis, MapMan bin assignment (PLAZA 5.0)

Identifier: 1.1.2.9.3
Parent bin: Photosynthesis > photophosphorylation > cytochrome b6/f complex > assembly

Genes assigned to this bin (1):
- LOC117854817 (uncharacterized LOC117854817)
